Detoxification

Organism: Lactuca sativa
Source: Plant Reactome R-LSA-9613003

Inferred computationally, by protein orthology, from the curated rice pathway; names of forms and residue numbers follow that pathway's proteins.

Parent pathway: Metabolism and regulation
Contains the pathways:
- Reactive oxygen species (ROS) homeostasis

Genes (sub-pathways included) (21): gene-LSAT_1X121741, gene-LSAT_1X121761, gene-LSAT_1X121821, gene-LSAT_1X126621, gene-LSAT_1X126661, gene-LSAT_1X73681, gene-LSAT_1X9140, gene-LSAT_2X119821, gene-LSAT_2X125000, gene-LSAT_3X110340, gene-LSAT_3X11620, gene-LSAT_3X34561, gene-LSAT_3X39001, gene-LSAT_3X46681, gene-LSAT_3X61900, gene-LSAT_6X16060, gene-LSAT_6X43340, gene-LSAT_8X11600, gene-LSAT_8X13581, gene-LSAT_8X85441, gene-LSAT_9X104560
Oryza sativa Japonica Group genes: RBOHE, RBOHF